Gut microbiome atlas model msp_1116, a genome-scale metabolic model of unclassified Sutterella (metagenomic species pangenome msp_1116): subsystems with one or two reactions
The model file names no subsystems; reactions are grouped by the subsystem or pathway that their identifiers have in BiGG, VMH, KEGG or MetaCyc, so a group may be only a fragment of its pathway.

(aminomethyl)phosphonate degradation
1. Pyrophosphate phosphohydrolase, EC 3.6.1.1
   H2O + PPi => 2 Phosphate + 2 H+  (cytosol)

superoxide radicals degradation
1. Superoxide:superoxide oxidoreductase, EC 1.15.1.1
   2 O2- => O2 + H2O2  (cytosol)

Taurine and hypotaurine metabolism
1. ATP:acetate phosphotransferase, EC 2.7.2.1, 2.7.2.15
   ADP + Acetylphosphate => ATP + Acetate + H+  (cytosol)
2. rxn01758
   H2O + NAD + 3-Sulfinoalanine => NADH + H+ + L-Cysteate  (cytosol)

D-Alanine metabolism
1. L-Alanine racemase, EC 5.1.1.1
   L-Alanine <=> D-Alanine  (cytosol)
2. D-AlanineD-Alanine ligase (ADP-forming), EC 6.3.2.4
   ATP + 2 D-Alanine => ADP + Phosphate + H+ + Ala-Ala  (cytosol)

Synthesis and degradation of ketone bodies
1. (S)-3-Hydroxy-3-methylglutaryl-CoA acetoacetate-lyase, EC 4.1.3.4
   HMG-CoA <=> Acetyl-CoA + Acetoacetate  (cytosol)
2. Succinyl-CoA:3-oxo-acid CoA-transferase, EC 2.8.3.5
   Succinyl-CoA + Acetoacetate <=> Succinate + Acetoacetyl-CoA  (cytosol)

superpathway of chorismate metabolism
1. GTP 7,8-8,9-dihydrolase, EC 3.5.4.16
   H2O + GTP => Formate + H+ + 7,8-Dihydroneopterin 3'-triphosphate  (cytosol)

Glutathione metabolism
1. glutathione hydralase (periplasmic), EC 2.3.2.2, 3.4.11.4
   H2O + GSH <=> L-Glutamate + Cys-Gly  (cytosol)
2. membrane alanyl aminopeptidase, EC 3.4.11.2, 3.4.11.1, 3.4.11.23, 3.4.13.3
   H2O + Cys-Gly <=> Glycine + L-Cysteine  (cytosol)

choline-O-sulfate degradation
1. Choline sulfate sulfohydrolase, EC 3.1.6.6
   H2O + Choline sulfate => Sulfate + H+ + Choline  (cytosol)

Carbon fixation in photosynthetic organisms
1. D-Fructose 6-phosphate:D-glyceraldehyde-3-phosphate glycolaldehyde, EC 2.2.1.1
   D-fructose-6-phosphate + Glyceraldehyde3-phosphate <=> D-Xylulose5-phosphate + D-Erythrose4-phosphate  (cytosol)
2. Sedoheptulose 1,7-bisphosphate D-glyceraldehyde-3-phosphate-lyase, EC 4.1.2.13
   Sedoheptulose 1,7-bisphosphate <=> Glycerone-phosphate + D-Erythrose4-phosphate  (cytosol)

Tyrosine metabolism
1. 3-Fumarylpyruvate acylhydrolase, EC 3.7.1.5
   H2O + 3-Fumarylpyruvate => Pyruvate + H+ + Fumarate  (cytosol)
2. 3,4-Dihydroxyphenylethyleneglycol:NAD+ oxidoreductase, EC 1.1.1.1
   NADH + H+ + 3,4-Dihydroxymandelaldehyde => NAD + 3,4-Dihydroxyphenylethyleneglycol  (cytosol)

Inositol phosphate metabolism
1. myo-Inositol 1-phosphate phosphahydrolase, EC 3.1.3.25
   H2O + Inositol 1-phosphate => Phosphate + H+ + L-Inositol  (cytosol)
2. myo-Inositol 4-phosphate phosphahydrolase, EC 3.1.3.25
   H2O + Inositol 4-phosphate => Phosphate + H+ + L-Inositol  (cytosol)

superpathway of (Kdo)2-lipid A biosynthesis
1. D-Arabinose-5-phosphate ketol-isomerase, EC 5.3.1.13
   D-Arabinose5-phosphate <=> D-Ribulose5-phosphate  (cytosol)

Polycyclic aromatic hydrocarbon degradation
1. 4,5-Dihydroxyphthalate carboxy-lyase, EC 4.1.1.55
   H+ + 4,5-Dihydroxyphthalate => CO2 + Protocatechuate  (cytosol)
2. 4-Hydroxyphthalate carboxy-lyase, EC 4.1.1.55
   H+ + 4-Hydroxyphthalate => CO2 + 3-Hydroxybenzoate  (cytosol)

L-idonate degradation
1. D-Gluconate:NAD+ 5-oxidoreductase, EC 1.1.1.69
   NADH + H+ + 5-Dehydrogluconate => NAD + GLCN  (cytosol)
2. D-Gluconate:NADP+ 5-oxidoreductase, EC 1.1.1.69
   NADPH + H+ + 5-Dehydrogluconate => NADP + GLCN  (cytosol)

sedoheptulose bisphosphate bypass
1. ATP:Sedoheptulose 7-phosphate 1-phosphotransferase, EC 2.7.1.11
   ATP + Sedoheptulose7-phosphate => ADP + Sedoheptulose 1,7-bisphosphate  (cytosol)

C5-Branched dibasic acid metabolism
1. cis-Aconitate carboxy-lyase, EC 4.1.1.6
   H+ + cis-Aconitate => CO2 + Itaconate  (cytosol)

L-lysine biosynthesis I
1. L-Aspartate-4-semialdehyde hydro-lyase (adding pyruvate and, EC 4.2.1.52
   Pyruvate + L-Aspartate4-semialdehyde => 2 H2O + H+ + Dihydrodipicolinate  (cytosol)

Fructose and mannose metabolism
1. D-Fructose 1-phosphate D-glyceraldehyde-3-phosphate-lyase, EC 4.1.2.13
   D-fructose-1-phosphate => Glycerone-phosphate + D-Glyceraldehyde  (cytosol)

glycocholate metabolism (bacteria)
1. 3alpha,7alpha,12alpha-Trihydroxy-5beta-cholanate:NAD+, EC 1.1.1.159
   NADH + H+ + 3alpha,12alpha-Dihydroxy-7-oxo-5beta-cholanate => NAD + Cholate  (cytosol)

L-cysteine degradation III
1. 3-mercaptopyruvate:cyanide sulfurtransferase, EC 2.8.1.2
   HCN + Mercaptopyruvate <=> Pyruvate + H+ + Thiocyanate  (cytosol)

Lysine degradation
1. 4-Trimethylammoniobutanal:NAD+ 1-oxidoreductase, EC 1.2.1.3, 1.2.1.47
   H2O + NAD + 4-Trimethylammoniobutanal => NADH + 2 H+ + gamma-butyrobetaine  (cytosol)
2. 5,10-Methylenetetrahydrofolate:glycine hydroxymethyltransferase, EC 2.1.2.1, 4.1.2.-
   Glycine + 4-Trimethylammoniobutanal <=> 3-Hydroxy-N6,N6,N6-trimethyl-L-lysine  (cytosol)

superpathway of seleno-compound metabolism
1. O3-Acetyl-L-serine acetate-lyase (adding hydrogen sulfide), EC 2.5.1.47
   O-Acetyl-L-serine + Selenide <=> Acetate + H+ + Selenocysteine  (cytosol)

Valine, leucine and isoleucine degradation
1. (S)-Methylmalonate semialdehyde:NAD+ oxidoreductase, EC 1.2.1.3
   H2O + NAD + 3-Oxo-2-methylpropanoate => NADH + 2 H+ + Methylmalonate  (cytosol)

D-Arginine and D-ornithine metabolism
1. D-threo-2,4-diaminopentanoate:NADP+ oxidoreductase(phosphorylating), EC 1.2.1.12, 1.4.1.12
   H2O + NADP + 2,4-Diaminopentanoate <=> NADPH + NH3 + H+ + 2-Amino-4-oxopentanoate  (cytosol)

lactose degradation II
1. 3-Ketolactose galactohydrolase, EC 3.2.1.23
   H2O + 3-Ketolactose => beta-D-Glucose + 3-Keto-beta-D-galactose  (cytosol)

Phenylpropanoid biosynthesis
1. beta-D-Glucosyl-2-coumarinate glucohydrolase, EC 3.2.1.21
   H2O + beta-D-Glucosyl-2-coumarinate => D-Glucose + 2-Coumarinate  (cytosol)

Chlorocyclohexane and chlorobenzene degradation
1. Chloroacetic acid halidohydrolase, EC 3.8.1.2, 3.8.1.3
   H2O + Chloroacetic acid <=> H+ + Cl- + Glycolate  (cytosol)

Styrene degradation
1. AMID5, EC 3.5.1.4
   H2O + Acrylamide => NH3 + Acrylate  (cytosol)
2. phenylacetonitrile aminohydrolase, EC 3.5.5.1
   NH3 + PACT => 2 H2O + H+ + Benzyl cyanide  (cytosol)

Limonene and pinene degradation
1. Aldehyde:NAD+ oxidoreductase, EC 1.2.1.3
   H2O + NAD + Perillaldehyde => NADH + 2 H+ + Perillic acid  (cytosol)

Biosynthesis of ansamycins
1. sedoheptulose-7-phosphate:D-glyceraldehyde-3-phosphate, EC 2.2.1.1
   ribose-5-phosphate + Aminofructose 6-phosphate => Sedoheptulose7-phosphate + Iminoerythrose 4-phosphate  (cytosol)

Naphthalene degradation
1. alcohol:NAD+ oxidoreductase, EC 1.1.1.1
   NADH + H+ + 1-Naphthaldehyde => NAD + 1-Naphthalenemethanol  (cytosol)
2. alcohol:NAD+ oxidoreductase, EC 1.1.1.1
   NADH + H+ + 2-Naphthaldehyde => NAD + (2-Naphthyl)methanol  (cytosol)

Metabolism of xenobiotics by cytochrome P450
1. 1,2-Dihydronaphthalene-1,2-diol dehydrogenase, EC 1.3.1.20
   NADP + 1,2-Dihydronaphthalene-1,2-diol => NADPH + H+ + 1,2-Naphthalenediol  (cytosol)

adenosylcobalamin biosynthesis II (aerobic)
1. S-adenosyl-L-methionine:precorrin-1 C-methyltransferase, EC 2.1.1.107
   S-Adenosyl-homocysteine + H+ + Precorrin 2 => S-Adenosyl-L-methionine + Precorrin 1  (cytosol)
2. S-adenosyl-L-methionine:uroporphyrinogen-III C-methyltransferase, EC 2.1.1.107
   S-Adenosyl-homocysteine + H+ + Precorrin 1 => S-Adenosyl-L-methionine + UroporphyrinogenIII  (cytosol)

long-chain fatty acid activation
1. fatty-acid--CoA ligase (tetradecanoate), EC 6.2.1.3
   ATP + CoA + H+ + Myristic acid => PPi + AMP + Myristoyl-CoA  (cytosol)

Fatty Acid Degradation
1. primary_alcohol:NAD+ oxidoreductase, EC 1.1.1.1, 1.1.1.71
   NADH + H+ + RCHO => NAD + 1-Alcohol  (cytosol)

Ether lipid metabolism
1. Acetyl-CoA:1-alkyl-sn-glycero-3-phosphate 2-O-acetyltransferase, EC 2.3.1.51
   Acyl-CoA + 1-Alkyl-sn-glycero-3-phosphate => CoA + 2-Acyl-1-alkyl-sn-glycero-3-phosphate  (cytosol)

Glycosphingolipid biosynthesis - ganglio series
1. N-Acetyl-D-galactosaminyl-(N-acetylneuraminyl)-D-galactosyl-D-, EC 3.2.1.52
   H2O + GM2 => N-Acetyl-D-chondrosamine + GM3  (cytosol)

UREA CYCLE
1. rxn07456, EC 6.3.5.5
   2 ATP + NH3 + H2CO3 => 2 ADP + Phosphate + H+ + Carbamoylphosphate  (cytosol)

Biosynthesis of unsaturated fatty acids
1. rxn07573, EC 1.1.1.-
   NADPH + H+ + 3-Oxostearoyl-CoA => NADP + 3-Hydroxystearoyl-CoA  (cytosol)

Lipoic acid metabolism
1. octanoyl-[acp]:protein N6-octanoyltransferase, EC 2.3.1.181
   Octanoyl-ACP + Apoprotein => H+ + ACP + Protein N6-(octanoyl)lysine  (cytosol)

superpathway of cytosolic glycolysis (plants), pyruvate dehydrogenase and TCA cycle
1. 2-Oxogluterate dehydrogenase, EC 1.2.4.2, 1.8.1.4, 2.3.1.61
   NAD + CoA + 2-Oxoglutarate => NADH + CO2 + Succinyl-CoA  (cytosol)

superpathway of fatty acid biosynthesis II (plant)
1. enoyl-[acyl-carrier-protein] reductase (NADH) (n-C16:0), EC 1.3.1.9
   NADH + H+ + (2E)-Hexadecenoyl-[acp] => NAD + Palmitoyl-ACP  (cytosol)

superpathway of methylglyoxal degradation
1. D-lactate dehydrogenase, EC 1.1.2.4
   D-Lactate + Ubiquinone-8 => Pyruvate + Ubiquinol-8  (cytosol)

spermine and spermidine degradation I
1. Spermidine acetyltransferase, EC 2.3.1.57
   Acetyl-CoA + Spermidine => CoA + H+ + N1-Acetylspermidine  (cytosol)

ketogluconate metabolism
1. 2-dehydro-L-idonate:NADP+ 5-oxidoreductase, EC 1.1.1.274
   NADP + L-Sorbosonate <=> NADPH + H+ + 2,5-diketo-D-gluconate  (cytosol)

ATP biosynthesis
1. ATP synthase (four protons for one ATP) (periplasm), EC 3.6.3.14, 7.1.2.2
   ADP [cytosol] + Phosphate [cytosol] + 4 H+ [extracellularC] => H2O [cytosol] + ATP [cytosol] + 3 H+ [cytosol]

L-leucine degradation I
1. 4-Methyl-2-oxopentanoate:NAD+ oxidoreductase, EC 1.2.1.25
   ADP + Phosphate + Isovaleryl-CoA => ATP + CoA + Isovaleric acid  (cytosol)